Organism: Quercus lobata
Source: MapMan bin assignment (PLAZA 5.0)

Genes assigned to this bin (1):
- QL04p047894

MapMan bin: Nucleotide metabolism > purines > catabolism > urate oxidase (UOX)
Identifier: 6.1.5.5
Parent bin: Nucleotide metabolism > purines > catabolism
